MapMan bin: Secondary metabolism > terpenoids > carotenoid biosynthesis > xanthophylls > carotenoid hydroxylase activities > carotenoid beta-ring hydroxylase (BCH)
Species: Durio zibethinus
Database: MapMan bin assignment (PLAZA 5.0)
Identifier: 9.1.6.2.1.1
Parent bin: Secondary metabolism > terpenoids > carotenoid biosynthesis > xanthophylls > carotenoid hydroxylase activities

Genes assigned to this bin (4):
Duzib205G0922, Duzib084G0918, Duzib068G0221, Duzib068G1134
